UDP-N-acetyl-alpha-D-glucosamine biosynthesis in Weissella thailandensis

Class: Nucleotide-sugar biosynthesis. Proteins placed by automatic annotation (unreviewed entries).

Sub-pathway: UDP-N-acetyl-alpha-D-glucosamine from N-acetyl-alpha-D-glucosamine 1-phosphate
Step 1 of 1: UDP-N-acetylglucosamine diphosphorylase (EC 2.7.7.23); glucosamine-1-phosphate N-acetyltransferase (EC 2.3.1.157). Genes: glmU (FOL01_0276, A0A1L6R9E2)
  N-acetyl-alpha-D-glucosamine 1-phosphate + UTP + H(+) = UDP-N-acetyl-alpha-D-glucosamine + diphosphate [RHEA:13509]
  alpha-D-glucosamine 1-phosphate + acetyl-CoA = N-acetyl-alpha-D-glucosamine 1-phosphate + CoA + H(+) [RHEA:13725]
